# Redox homeostasis > singlet oxygen-induced signalling > plastidial regulatory protein (EXECUTER)

Organism: Chenopodium quinoa
Source: MapMan bin assignment (MapMan store resource 546)

Genes assigned to this bin (4):
aur62008219-ra aur62012881-ra aur62027105-ra aur62030972-ra

Identifier: 10.8.1
Parent bin: Redox homeostasis > singlet oxygen-induced signalling
